Organism: Mus musculus (translated from human by orthology)

Regulation collected from pathway and interaction resources:
- Signalling regulators without a cited paper, each inhibits [this gene product]: Mapk3 [Wang]
- Ar (Androgen receptor) regulates transcription of [this gene product] [HTRIdb; PMID 20610535]
- Creb1 (Cyclic AMP-responsive element-binding protein 1) induces transcription of [this gene product] [ExTRI, NTNU.Curated; PMID 23653362]
- Pax3 induces transcription of [this gene product] [ExTRI, NTNU.Curated; PMID 16684879]
- Pou1f1 (Pituitary-specific positive transcription factor 1) induces transcription of [this gene product] [ExTRI, NTNU.Curated; PMID 16684879]
- Pou2f1 induces transcription of [this gene product] [ExTRI, NTNU.Curated; PMID 16684879]
- Pou5f1 (POU domain, class 5, transcription factor 1) induces transcription of [this gene product] [NTNU.Curated; PMID 16684879]
- Sox10 (Transcription factor SOX-10) represses transcription of [this gene product] [ExTRI, GEREDB, NTNU.Curated; PMID 16684879]
- Binding partners, no direction known: Apoe [HINT, HPRD; PMID 9236223]; [this gene product] [HINT, HPRD; PMID 7796798]

Target: Cntf
Identifier: P51642
Protein name: Ciliary neurotrophic factor